2-carboxy-1,4-naphthoquinol biosynthesis in Chlorella ohadii
Subsystem of Chlorella Ohadii GEM (fayazsoleymani/c_ohadii_GEM), a genome-scale metabolic model of Chlorella ohadii. It holds 5 reactions and 3 genes.

reaction | equation | compartment | EC | gene rule | PMID
naphthoyl-CoA synthase;1,4-dihydroxy-2-naphthoyl-CoA synthase | 4-(2'-carboxyphenyl)-4-oxobutyryl-CoA + H+ -> 1,4-dihydroxy-2-naphthoyl-CoA + H2O | peroxisome | 4.1.3.36 | KAI7837539.1 | -
2-succinyl-6-hydroxy-2,4-cyclohexadiene-1-carboxylate synthase;2-succinyl-5-enolpyruvyl-6-hydroxy-3-cyclohexene-1-carboxylate synthase | isochorismate + H+ + 2-oxoglutarate -> 2-succinyl-5-enolpyruvoyl-6-hydroxy-3-cyclohexene-1-carboxylate + CO2 | chloroplast | 2.2.1.9 | KAI7839010.1 | -
(1R,6R)-2-succinyl-6-hydroxy-2,4-cyclohexadiene-1-carboxylate synthase | 2-succinyl-5-enolpyruvoyl-6-hydroxy-3-cyclohexene-1-carboxylate -> (1R,6R)-6-hydroxy-2-succinylcyclohexa-2,4-diene-1-carboxylate + pyruvate | chloroplast | 4.2.99.20 | KAI7839010.1 | -
o-succinylbenzoate synthase;O-succinylbenzoate synthase | (1R,6R)-6-hydroxy-2-succinylcyclohexa-2,4-diene-1-carboxylate -> 2-succinylbenzoate + H2O | chloroplast | 4.2.1.113 | KAI7839010.1 | -
2-succinylbenzoate--CoA ligase;O-succinylbenzoate-CoA ligase;o-succinylbenzoate--CoA ligase;o-succinylbenzoatemdashCoA ligase | 2-succinylbenzoate + ATP + CoA -> AMP + diphosphate + 4-(2'-carboxyphenyl)-4-oxobutyryl-CoA | chloroplast | 6.2.1.26 | KAI7844604.1 | -

Genes: KAI7837539.1, KAI7839010.1, KAI7844604.1